Organism: Candidatus Propionivibrio aalborgensis. Proteins placed by automatic annotation (unreviewed entries).

Sub-pathway: (R)-pantoate from 3-methyl-2-oxobutanoate
Step 1 of 2: 3-methyl-2-oxobutanoate hydroxymethyltransferase (EC 2.1.2.11). Genes: panB (PROAA_1120009, A0A1A8XFE4)
  (6R)-5,10-methylene-5,6,7,8-tetrahydrofolate + 3-methyl-2-oxobutanoate + H2O = 2-dehydropantoate + (6S)-5,6,7,8-tetrahydrofolate [RHEA:11824]
Step 2 of 2: 2-dehydropantoate 2-reductase (EC 1.1.1.169). Genes: PROAA_1250010 (A0A1A8XIX6), apbA (PROAA_130037, A0A1A8XKQ5)
  (R)-pantoate + NADP(+) = 2-dehydropantoate + NADPH + H(+) [RHEA:16233]

Sub-pathway: beta-alanine from L-aspartate
Step 1 of 1: aspartate 1-decarboxylase (EC 4.1.1.11). Genes: panD (PROAA_1120007, A0A1A8XHN9)
  L-aspartate + H(+) = beta-alanine + CO2 [RHEA:19497]

Sub-pathway: (R)-pantothenate from (R)-pantoate and beta-alanine
Step 1 of 1: pantoate--beta-alanine ligase (AMP-forming) (EC 6.3.2.1). Genes: panC (PROAA_1120008, A0A1A8XFC1)
  (R)-pantoate + beta-alanine + ATP = (R)-pantothenate + AMP + diphosphate + H(+) [RHEA:10912]

Pathway: (R)-pantothenate biosynthesis (cofactor biosynthesis) in Candidatus Propionivibrio aalborgensis.
